Solute transport > channels > VIC superfamily > voltage-gated potassium cation channel (AKT/SKOR/GORK)
Sequoiadendron giganteum, MapMan bin assignment (PLAZA 5.0)

Identifier: 24.3.2.2
Parent bin: Solute transport > channels > VIC superfamily

Genes assigned to this bin (10):
SEGI_03906, SEGI_22944, SEGI_02372, SEGI_33661, SEGI_25112, SEGI_09396, SEGI_37745, SEGI_18901, SEGI_21818, SEGI_31874
